Organism: Eucalyptus grandis
Source: MapMan bin assignment (PLAZA 5.0)

Genes assigned to this bin (5):
- LOC104438441 (putative glycerol-3-phosphate transporter 5)
- LOC104449718 (putative glycerol-3-phosphate transporter 1)
- LOC104424347 (putative glycerol-3-phosphate transporter 1)
- LOC104443634 (putative glycerol-3-phosphate transporter 4)
- Eucgr.K00158

MapMan bin: Solute transport > carrier-mediated transport > MFS superfamily > organic phosphate/glycerol-3-phosphate permease (G3P)
Identifier: 24.2.2.8
Parent bin: Solute transport > carrier-mediated transport > MFS superfamily
